A KEGG organism pathway
Organism: Sphingorhabdus lacus (Prokaryotes > Bacteria > Alphaproteobacteria > Sphingorhabdus)
Projected from a reference pathway through KEGG orthologs, so not all of it need apply to this organism.
Only part of this genome's gene assignments is listed here.

Genes
* EUU25_14590: DNA-directed RNA polymerase subunit alpha [K03040; EC 2.7.7.6]
* rpoB (EUU25_01900): DNA-directed RNA polymerase subunit beta [K03043; EC 2.7.7.6]
* rpoC (EUU25_01895): DNA-directed RNA polymerase subunit beta' [K03046; EC 2.7.7.6]
* EUU25_14855: DNA-directed RNA polymerase subunit omega [K03060; EC 2.7.7.6]

This pathway is RNA polymerase - Sphingorhabdus lacus.
KEGG pathway slaa03020
Class: Genetic Information Processing > Transcription
